451644.16 (emmamglass/ProbioticsAndWomensHealth): Xylene degradation
Organism: Mycolicibacterium senegalense
11 reactions and 7 genes.
The model file names no subsystems; reactions are grouped by the subsystem or pathway that their identifiers have in BiGG, VMH, KEGG or MetaCyc, so a group may be only a fragment of its pathway.
Gene identifiers with a prefix, such as daa:AKL17_2941, appear to be sequence matches in KEGG and can belong to other species.

reaction | equation | compartment | EC | gene rule | PMID
4-Methylcatechol:oxygen 2,3-oxidoreductase(decyclizing) | 4-Methylcatechol + O2 => 2-Hydroxy-5-methyl-cis,cis-muconic semialdehyde + H+ | cytosol | 1.13.11.2 | daa:AKL17_2941 | -
2-Hydroxy-5-methyl-cis,cis-muconic-semialdehyde formylhydrolase | 2-Hydroxy-5-methyl-cis,cis-muconic semialdehyde + H2O => Formate + 2-Hydroxy-cis-hex-2,4-dienoate + H+ | cytosol | 3.7.1.9 | myo:OEM_07480 or paga:PAGA_a1999 or hch:HCH_03715 | -
3-Methylcatechol:oxygen 2,3-oxidoreductase(decyclizing) | 3-Methylcatechol + O2 => 2-Hydroxy-6-oxo-hept-2,4-dienoate + H+ | cytosol | 1.13.11.2 | daa:AKL17_2941 | -
rxn03603 | Toluate + NADPH + O2 + H+ => 4-Methylcyclohexa-3,5-diene-1,2-cis-diol-1-carboxylic acid + NADP | cytosol | 1.14.12.- | xau:Xaut_1135 | -
rxn03728 | o-Toluate + NADH + O2 + H+ => 1,2-Dihydroxy-6-methylcyclohexa-3,5-dienecarboxylate + NAD | cytosol | 1.14.12.- | xau:Xaut_1135 | -
benzoate 1,2-dioxygenase | NADH + O2 + H+ + Toluate => 4-Methylcyclohexa-3,5-diene-1,2-cis-diol-1-carboxylic acid + NAD | cytosol | 1.14.12.- | xau:Xaut_1135 | -
benzoate 1,2-dioxygenase | m-toluate + NADH + O2 + H+ => 1,2-Dihydroxy-3-methylcyclohexa-3,5-dienecarboxylate + NAD | cytosol | 1.14.12.- | xau:Xaut_1135 | -
2-Hydroxy-5-Methyl-Cis,Cis-Muconate 2-Oxo-5-Methyl-Cis-Muconate Isomerase | 2-Hydroxy-5-methyl-cis,cis-muconate <=> 2-Oxo-5-methyl-cis-muconate | cytosol | 5.3.2.- | bcep:APZ15_20000 | -
4-Methylbenzyl alcohol:NAD+ oxidoreductase | 4-Tolylcarbinol + NAD <=> p-Tolualdehyde + NADH + H+ | cytosol | 1.1.1.90 | mft:XA26_20320 | -
rxn03650 | 2-Methylbenzyl alcohol + NAD <=> o-Tolualdehyde + NADH + H+ | cytosol | 1.1.1.90 | mft:XA26_20320 | -
Benzyl alcohol dehydrogenase | 3-methylbenzylalcohol + NAD <=> m-Tolualdehyde + NADH + H+ | cytosol | 1.1.1.90 | mft:XA26_20320 | -